Path2Models BMID000000141103: Caffeine metabolism
Organism: Tribolium castaneum
5 reactions and 2 genes.
The model assigns no subsystems; reactions are grouped by the KEGG pathway of their KEGG reaction, so a group may be only a fragment of its pathway. Arrows are two-way because the pipeline did not curate directions.

1. 1-methylxanthine:oxygen oxidoreductase, EC 1.17.3.2
   hydrogen peroxide + 1-methyluric acid <=> 1-methyl-7H-xanthine + H2O + dioxygen  (intracellular)
   Genes: LOC655982 or ry

2. 3,7-dimethylxanthine:oxygen oxidoreductase, EC 1.17.3.2
   H2O + dioxygen + theobromine <=> hydrogen peroxide + 3,7-dimethyluric acid  (intracellular)
   Genes: LOC655982 or ry

3. 7-methylxanthine:oxygen oxidoreductase, EC 1.17.3.2
   H2O + dioxygen + 7-methylxanthine <=> hydrogen peroxide + 7-methylurate  (intracellular)
   Genes: LOC655982 or ry

4. 1,7-dimethylxanthine:oxygen oxidoreductase, EC 1.17.3.2
   H2O + dioxygen + 1,7-dimethylxanthine <=> hydrogen peroxide + 1,7-dimethyluric acid  (intracellular)
   Genes: LOC655982 or ry

5. R07945, EC 1.14.14.1
   1,7-dimethylxanthine <=> 1,7-dimethyluric acid  (intracellular)
   Genes: LOC655982 or ry

Genes: LOC655982, ry